Porphyrin and chlorophyll metabolism in unclassified Clostridiales 5 (metagenomic species pangenome msp_0761)
Subsystem of Gut microbiome atlas model msp_0761, a genome-scale metabolic model of unclassified Clostridiales 5 (metagenomic species pangenome msp_0761). It holds 22 reactions.
The model file names no subsystems; reactions are grouped by the subsystem or pathway that their identifiers have in BiGG, VMH, KEGG or MetaCyc, so a group may be only a fragment of its pathway.

reaction | equation | compartment | EC | gene rule | PMID
rxn00029: 5-Aminolevulinate hydro-lyase(adding 5-aminolevulinate and | 2 5-Aminolevulinate → 2 H2O + H+ + Porphobilinogen | cytosol | 4.2.1.24 | - | -
rxn00060: Porphobilinogen ammonia-lyase (polymerizing) | H2O + 4 Porphobilinogen → 4 NH3 + Hydroxymethylbilane | cytosol | 2.5.1.61, 4.3.1.8 | - | -
rxn02264: Hydroxymethylbilane hydro-lyase(cyclizing) | Hydroxymethylbilane ⇌ H2O + UroporphyrinogenIII | cytosol | 4.2.1.75 | - | -
rxn01629: (S)-4-Amino-5-oxopentanoate 4,5-aminomutase | 5-Aminolevulinate ⇌ L-Glutamate1-semialdehyde | cytosol | 5.4.3.8 | - | -
rxn06591: L-glutamate-semialdehyde: NADP+ | NADPH + H+ + L-Glutamyl-tRNA-Glu ⇌ NADP + L-Glutamate1-semialdehyde + tRNA-Glu | cytosol | 1.2.1.70 | - | -
rxn06937: L-Glutamate:tRNA(Glu) ligase (AMP-forming) | ATP + L-Glutamate + H+ + tRNA-Glu → PPi + AMP + L-Glutamyl-tRNA-Glu | cytosol | 6.1.1.17, 6.1.1.24 | - | -
rxn02897: Nicotinate-nucleotide:dimethylbenzimidazole | Nicotinate ribonucleotide + Dimethylbenzimidazole ⇌ H+ + Niacin + alpha-Ribazole 5'-phosphate | cytosol | 2.4.2.21 | - | -
rxn03150: alpha-ribazole 5-phosphate phosphatase | H2O + alpha-Ribazole 5'-phosphate → Phosphate + H+ + alpha-Ribazole | cytosol | 3.1.3.73 | - | -
rxn03538: Adenosylcobalamin 5'-phosphate synthase | alpha-Ribazole + Adenosylcobinamide-GDP ⇌ GMP + Calomide | cytosol | 2.7.8.26 | - | -
rxn08194: cob(I)alamin adenosyltransferase | ATP + Cbl ⇌ Calomide + Triphosphate | cytosol | 2.5.1.17 | - | -
rxn03513: S-Adenosyl-L-methionine:precorrin-3B C17-methyltransferase | S-Adenosyl-L-methionine + Precorrin 3B ⇌ S-Adenosyl-homocysteine + 2 H+ + Precorrin 4 | cytosol | 2.1.1.131 | - | -
rxn04047: precorrin-3B C17-methyltransferase | S-Adenosyl-L-methionine + Cobalt-precorrin 3 ⇌ S-Adenosyl-homocysteine + H+ + Cobalt-precorrin 4 | cytosol | 2.1.1.131 | - | -
rxn04704: coproporphyrinogen-III:S-adenosyl-L-methionine | 2 S-Adenosyl-L-methionine + CoproporphyrinogenIII ⇌ 2 CO2 + 2 L-Methionine + ProtoporphyrinogenIX + 2 5'-Deoxyadenosine | cytosol | 1.3.99.22 | - | -
rxn02304: Protoporphyrinogen-IX:oxygen oxidoreductase | 3 O2 + 2 ProtoporphyrinogenIX → 6 H2O + 2 Protoporphyrin | cytosol | 1.3.3.4 | - | -
rxn00224: Protoporphyrin ferro-lyase | Protoporphyrin + Fe2+ → Heme + 2 H+ | cytosol | 4.99.1.1 | - | -
rxn06887 | 2 H2O + 2 ATP + 2 L-Glutamine + Hydrogenobyrinate ⇌ 2 ADP + 2 Phosphate + 2 L-Glutamate + 2 H+ + Hydrogenobyrinate diamide | cytosol | 6.3.5.9 | - | -
rxn06979 | 2 H2O + 2 ATP + 2 L-Glutamine + Cobyrinate ⇌ 2 ADP + 2 Phosphate + 2 L-Glutamate + 2 H+ + Cob(II)yrinate diamide | cytosol | 6.3.1.- | - | -
rxn03536: Adenosyl cobinamide kinase | ADP + H+ + Adenosyl cobinamide phosphate → ATP + Adenosyl cobinamide | cytosol | 2.7.1.156 | - | -
rxn05054: adenosylcobyric acid:(R)-1-aminopropan-2-ol ligase (ADP-forming) | ADP + Phosphate + H+ + Adenosyl cobinamide → ATP + 1-Aminopropan-2-ol + Adenosylcobyric acid | cytosol | 6.3.1.10 | - | -
rxn04384: adenosylcobyric acid:(R)-1-aminopropan-2-yl phosphate ligase | ATP + (R)-1-Aminopropan-2-yl phosphate + Adenosylcobyric acid ⇌ ADP + Phosphate + 2 H+ + Adenosyl cobinamide phosphate | cytosol | 6.3.1.10 | - | -
rxn03537: Adenosyl cobinamide phosphate guanyltransferase | GTP + H+ + Adenosyl cobinamide phosphate ⇌ PPi + Adenosylcobinamide-GDP | cytosol | 2.7.7.62 | - | -
rxn04413 | GDP + H+ + Adenosyl cobinamide phosphate → GTP + Adenosyl cobinamide | cytosol | 2.7.1.156 | - | -